Starch and sucrose metabolism in Thalassoporum mexicanum PCC 7367
Subsystem of KBase model GCF_000317065.1, a genome-scale metabolic model of Thalassoporum mexicanum PCC 7367. It holds 6 reactions and 3 genes.
The model file names no subsystems; reactions are grouped by the subsystem or pathway that their identifiers have in BiGG, VMH, KEGG or MetaCyc, so a group may be only a fragment of its pathway.

reaction | equation | compartment | EC | gene rule | PMID
Amylomaltase (maltotriose) | Maltose + Amylotriose <-> D-Glucose + Maltotetraose | cytosol | 2.4.1.25, 2.4.1.8, 3.2.1.20 | PSE7367_RS12935 | -
Amylomaltase (maltotetraose) | Maltose + Maltotetraose <-> D-Glucose + Maltopentaose | cytosol | 2.4.1.25, 2.4.1.8, 3.2.1.20 | PSE7367_RS12935 | -
Amylomaltase (maltopentaose) | Maltose + Maltopentaose <-> D-Glucose + Maltohexaose | cytosol | 2.4.1.25, 2.4.1.8, 3.2.1.20 | PSE7367_RS12935 | -
alpha,alpha-Trehalose-6-phosphate phosphoglucohydrolase | D-Glucose + D-glucose-6-phosphate -> H2O + Trehalose 6-phosphate | cytosol | 3.2.1.122, 3.2.1.93 | - | -
sucrose:phosphate alpha-D-glucosyltransferase | Phosphate + Sucrose <-> D-Fructose + Glucose-1-phosphate | cytosol | 2.4.1.7 | PSE7367_RS01400 | -
ATP:alpha-D-glucose-1-phosphate adenylyltransferase | ATP + Glucose-1-phosphate <-> PPi + ADPglucose | cytosol | 2.7.7.27 | PSE7367_RS17120 | -